Carbon fixation in photosynthetic organisms - Rhodamnia argentea (silver malletwood)
KEGG pathway rarg00710
Organism: Rhodamnia argentea (silver malletwood) (Eukaryotes > Plants > Eudicots > Myrtle family)
Projected from a reference pathway through KEGG orthologs, so not all of it need apply to this organism.
Class: Metabolism > Energy metabolism

Reductive pentose phosphate cycle (Calvin cycle) (module M00165, complete in this genome)
1) CO2 + D-Ribulose 1,5-bisphosphate => 3-Phospho-D-glycerate. D-Ribulose 1,5-bisphosphate + CO2 + H2O <=> 2 3-Phospho-D-glycerate (R00024, EC 4.1.1.39). Catalysed by ribulose-bisphosphate carboxylase large chain: 125313434, 125313482, 125313564; ribulose-bisphosphate carboxylase small chain: 115734603, 115744471, 115745427.
2) 3-Phospho-D-glycerate => 3-Phospho-D-glyceroyl phosphate. ATP + 3-Phospho-D-glycerate <=> ADP + 3-Phospho-D-glyceroyl phosphate (R01512, EC 2.7.2.3). Catalysed by phosphoglycerate kinase: 115735102, 115736509, 115738633.
3) 3-Phospho-D-glyceroyl phosphate => D-Glyceraldehyde 3-phosphate. D-Glyceraldehyde 3-phosphate + Orthophosphate + NAD+ <=> 3-Phospho-D-glyceroyl phosphate + NADH + H+ (R01061, EC 1.2.1.12). Catalysed by glyceraldehyde 3-phosphate dehydrogenase (phosphorylating): 115736441, 115738963, 115741247, 115741558. Alternatively: D-Glyceraldehyde 3-phosphate + Orthophosphate + NADP+ <=> 3-Phospho-D-glyceroyl phosphate + NADPH + H+ (R01063, EC 1.2.1.13). Catalysed by glyceraldehyde-3-phosphate dehydrogenase (NADP+) (phosphorylating): 115738659, 115756823.
4) D-Glyceraldehyde 3-phosphate <=> Glycerone phosphate (R01015, EC 5.3.1.1). Catalysed by triosephosphate isomerase (TIM): 115728011, 115735831, 115736638.
5) D-Glyceraldehyde 3-phosphate + Glycerone phosphate => D-Fructose 1,6-bisphosphate. D-Fructose 1,6-bisphosphate <=> Glycerone phosphate + D-Glyceraldehyde 3-phosphate (R01068, EC 4.1.2.13). Catalysed by fructose-bisphosphate aldolase, class I: 115725878, 115729526, 115734547, 115735665, 115741980, 115743566, 115754142.
6) D-Fructose 1,6-bisphosphate => D-Fructose 6-phosphate. D-Fructose 1,6-bisphosphate + H2O <=> D-Fructose 6-phosphate + Orthophosphate (R00762, EC 3.1.3.11). Catalysed by fructose-1,6-bisphosphatase I: 115737648, 115742007, 115742050, 115747351.
7) D-Fructose 6-phosphate + D-Glyceraldehyde 3-phosphate <=> D-Erythrose 4-phosphate + D-Xylulose 5-phosphate (R01067, EC 2.2.1.1). Catalysed by transketolase: 115731367, 115744386, 115755321.
8) D-Erythrose 4-phosphate + Glycerone phosphate => Sedoheptulose 1,7-bisphosphate. Sedoheptulose 1,7-bisphosphate <=> Glycerone phosphate + D-Erythrose 4-phosphate (R01829, EC 4.1.2.13). Catalysed by fructose-bisphosphate aldolase, class I: 115725878, 115729526, 115734547, 115735665, 115741980, 115743566, 115754142.
9) From the product of step 7: D-Erythrose 4-phosphate + D-Fructose 6-phosphate => Sedoheptulose 7-phosphate + D-Glyceraldehyde 3-phosphate. Sedoheptulose 7-phosphate + D-Glyceraldehyde 3-phosphate <=> D-Erythrose 4-phosphate + D-Fructose 6-phosphate (R08575, EC 2.2.1.2). Catalysed by transaldolase: 115730162, 115736999.
10) From the product of step 8: Sedoheptulose 1,7-bisphosphate => Sedoheptulose 7-phosphate. Sedoheptulose 1,7-bisphosphate + H2O <=> Sedoheptulose 7-phosphate + Orthophosphate (R01845, EC 3.1.3.37). Catalysed by sedoheptulose-bisphosphatase: 115748217.
11) Sedoheptulose 7-phosphate + D-Glyceraldehyde 3-phosphate <=> D-Ribose 5-phosphate + D-Xylulose 5-phosphate (R01641, EC 2.2.1.1). Catalysed by transketolase: 115731367, 115744386, 115755321.
12) D-Ribose 5-phosphate <=> D-Ribulose 5-phosphate (R01056, EC 5.3.1.6). Catalysed by ribose 5-phosphate isomerase A: 115734244, 115740067, 115743883, 115756032.
13) From the product of step 11: D-Xylulose 5-phosphate => D-Ribulose 5-phosphate. D-Ribulose 5-phosphate <=> D-Xylulose 5-phosphate (R01529, EC 5.1.3.1). Catalysed by ribulose-phosphate 3-epimerase: 115734933, 115743893, 115751077.
14) D-Ribulose 5-phosphate => D-Ribulose 1,5-bisphosphate. ATP + D-Ribulose 5-phosphate <=> ADP + D-Ribulose 1,5-bisphosphate (R01523, EC 2.7.1.19). Catalysed by phosphoribulokinase: 115744356, 115757582.

C4-dicarboxylic acid cycle, NAD - malic enzyme type (module M00171, complete in this genome)
1) Phosphoenolpyruvate => Oxaloacetate. Orthophosphate + Oxaloacetate <=> H2O + Phosphoenolpyruvate + CO2 (R00345, EC 4.1.1.31). Catalysed by phosphoenolpyruvate carboxylase: 115731597, 115755080, 115756716.
2) Oxaloacetate <=> L-Aspartate. L-Aspartate + 2-Oxoglutarate <=> Oxaloacetate + L-Glutamate (R00355, EC 2.6.1.1). Catalysed by aspartate aminotransferase, cytoplasmic: 115750104, 115753998, 115753999; aspartate aminotransferase, mitochondrial: 115733009, 115746900.
3) L-Aspartate <=> Oxaloacetate. Reaction R00355 (115750104, 115753998, 115753999, 115733009, 115746900), as in step 2 of module M00171.
4) Oxaloacetate => (S)-Malate. (S)-Malate + NAD+ <=> Oxaloacetate + NADH + H+ (R00342, EC 1.1.1.37). Catalysed by malate dehydrogenase: 115727010, 115727414, 115727439, 115753825, 115755883, 125314506, 125314631; malate dehydrogenase: 115734928, 115737362, 115742714, 115747016, 115755058.
5) (S)-Malate => Pyruvate. (S)-Malate + NAD+ <=> Pyruvate + CO2 + NADH + H+ (R00214, EC 1.1.1.39). Catalysed by malate dehydrogenase (decarboxylating): 115729154, 115737064.
6) Pyruvate <=> L-Alanine. L-Alanine + 2-Oxoglutarate <=> Pyruvate + L-Glutamate (R00258, EC 2.6.1.2). Catalysed by alanine transaminase: 115736330; glutamate--glyoxylate aminotransferase: 115751299.
7) L-Alanine <=> Pyruvate. Reaction R00258 (115736330, 115751299), as in step 6 of module M00171.
8) Pyruvate => Phosphoenolpyruvate. ATP + Pyruvate + Orthophosphate <=> AMP + Phosphoenolpyruvate + Diphosphate (R00206, EC 2.7.9.1). Catalysed by pyruvate, orthophosphate dikinase: 115732672, 115732678.

C4-dicarboxylic acid cycle, NADP - malic enzyme type (module M00172, complete in this genome)
1) Phosphoenolpyruvate => Oxaloacetate. Reaction R00345 (115731597, 115755080, 115756716), as in step 1 of module M00171.
2) Oxaloacetate => (S)-Malate. (S)-Malate + NADP+ <=> Oxaloacetate + NADPH + H+ (R00343, EC 1.1.1.82). Catalysed by malate dehydrogenase (NADP+): 115755282.
3) (S)-Malate <=> Pyruvate + CO2. (S)-Malate + NADP+ <=> Pyruvate + CO2 + NADPH + H+ (R00216, EC 1.1.1.40). Catalysed by malate dehydrogenase (oxaloacetate-decarboxylating)(NADP+): 115737503, 115738093, 115740607, 115741089.
4) Pyruvate => Phosphoenolpyruvate. Reaction R00206 (115732672, 115732678), as in step 8 of module M00171.

Further reactions
Oxaloacetate => Phosphoenolpyruvate. ATP + Oxaloacetate <=> ADP + Phosphoenolpyruvate + CO2 (R00341, EC 4.1.1.49). Catalysed by phosphoenolpyruvate carboxykinase (ATP): 115739384.

Modules complete in this genome
C4-dicarboxylic acid cycle, phosphoenolpyruvate carboxykinase type (M00170)
C4-dicarboxylic acid cycle, NAD - malic enzyme type (M00171)
C4-dicarboxylic acid cycle, NADP - malic enzyme type (M00172)
CAM (Crassulacean acid metabolism), dark (M00168)
Reductive pentose phosphate cycle (Calvin cycle) (M00165)
CAM (Crassulacean acid metabolism), light (M00169)
